Pathway: Oxidative phosphorylation - Sphingomonas aliaeris
KEGG pathway sari00190
Organism: Sphingomonas aliaeris (Prokaryotes > Bacteria > Alphaproteobacteria > Sphingomonas)
Genes are placed on KEGG's reference pathway by orthology. The organism may not use every step.
Class: Metabolism > Energy metabolism

[Reactions]
  Succinate + Quinone => Fumarate + Hydroquinone. Quinone + Succinate <=> Hydroquinone + Fumarate (R02164, EC 1.3.5.1). Catalysed by succinate dehydrogenase flavoprotein subunit: H5J25_03620; succinate dehydrogenase iron-sulfur subunit: H5J25_03640; succinate dehydrogenase cytochrome b subunit: sdhC (H5J25_03610); succinate dehydrogenase membrane anchor subunit: sdhD (H5J25_03615).
  Ubiquinone + NADH + H+ => Ubiquinol + NAD+. Ubiquinone + NADH + H+ + 4 H+ <=> Ubiquinol + NAD+ + 4 H+ (R11945, EC 7.1.1.2). Catalysed by NADH-quinone oxidoreductase subunit A: ndhC (H5J25_11625); NADH-quinone oxidoreductase subunit B: H5J25_11620; NADH-quinone oxidoreductase subunit C: H5J25_11615; NADH-quinone oxidoreductase subunit D: H5J25_11610; NADH-quinone oxidoreductase subunit E: H5J25_11605; NADH-quinone oxidoreductase subunit G: H5J25_11590; NADH-quinone oxidoreductase subunit H: nuoH (H5J25_11585); NADH-quinone oxidoreductase subunit I: nuoI (H5J25_11580); NADH-quinone oxidoreductase subunit J: H5J25_11575; NADH-quinone oxidoreductase subunit K: nuoK (H5J25_11570); NADH-quinone oxidoreductase subunit M: H5J25_11560; NADH-quinone oxidoreductase subunit N: nuoN (H5J25_11555).

[Other genes on the map]
  petA (H5J25_05340): ubiquinol-cytochrome c reductase iron-sulfur subunit [K00411; EC 7.1.1.8]
  H5J25_05345: cytochrome b/b6 [K00412]
  H5J25_05350: cytochrome c1 [K00413]
  H5J25_15940: protoheme IX farnesyltransferase [K02257; EC 2.5.1.141]
  cyoD (H5J25_01135): cytochrome o ubiquinol oxidase subunit IV [K02300]
  cyoD (H5J25_15300): cytochrome o ubiquinol oxidase subunit IV [K02300]
  H5J25_15955: cytochrome c oxidase subunit 3 [K02276; EC 7.1.1.9]
  ctaD (H5J25_15935): cytochrome c oxidase subunit I [K02274; EC 7.1.1.9]
  H5J25_14920: cbb3-type cytochrome c oxidase subunit I [K15408; EC 7.1.1.9]
  H5J25_14925: c-type cytochrome [K02275; EC 7.1.1.9]
  coxB (H5J25_15930): cytochrome c oxidase subunit II [K02275; EC 7.1.1.9]
  H5J25_15950: cytochrome c oxidase assembly protein [K02258]
  H5J25_08235: COX15/CtaA family protein [K02259; EC 1.17.99.9]
  H5J25_14930: cytochrome c [K00406]
  cyoC (H5J25_01130): cytochrome o ubiquinol oxidase subunit III [K02299]
  cyoC (H5J25_15305): cytochrome o ubiquinol oxidase subunit III [K02299]
  cyoB (H5J25_01125): cytochrome o ubiquinol oxidase subunit I [K02298; EC 7.1.1.3]
  cyoB (H5J25_15310): cytochrome o ubiquinol oxidase subunit I [K02298; EC 7.1.1.3]
  cyoA (H5J25_01120): ubiquinol oxidase subunit II [K02297; EC 7.1.1.3]
  cyoA (H5J25_15315): ubiquinol oxidase subunit II [K02297; EC 7.1.1.3]
  H5J25_03250: cytochrome c family protein [K08738]
  H5J25_06870: F0F1 ATP synthase subunit alpha [K02111; EC 7.1.2.2, 7.2.2.1]
  atpD (H5J25_06860): F0F1 ATP synthase subunit beta [K02112; EC 7.1.2.2, 7.2.2.1]
  H5J25_06865: F0F1 ATP synthase subunit gamma [K02115]
  H5J25_06875: F0F1 ATP synthase subunit delta [K02113]
  H5J25_06855: ATP synthase F1 subunit epsilon [K02114]
  H5J25_05145: F0F1 ATP synthase subunit A [K02108]
  H5J25_05155: ATPase [K02109]
  H5J25_05160: hypothetical protein [K02109]
  H5J25_05150: F0F1 ATP synthase subunit C [K02110]
  ppa (H5J25_15760): inorganic diphosphatase [K01507; EC 3.6.1.1]
  H5J25_09350: RNA degradosome polyphosphate kinase [K00937; EC 2.7.4.1]

[Modules complete in this genome]
  Succinate dehydrogenase, prokaryotes (M00149)
  Cytochrome bc1 complex respiratory unit (M00151)
  Cytochrome c oxidase, prokaryotes (M00155)
  Cytochrome o ubiquinol oxidase (M00417)
  F-type ATPase, prokaryotes and chloroplasts (M00157)
